Organism: Tsukamurella spumae. Proteins placed by automatic annotation (unreviewed entries).

Sub-pathway: ppGpp from GTP
Step 1 of 2: GTP diphosphokinase (EC 2.7.6.5). Genes: HF999_00295 (A0A846WUY7)
  GTP + ATP = guanosine 3'-diphosphate 5'-triphosphate + AMP [RHEA:22088]

Pathway: ppGpp biosynthesis (purine metabolism) in Tsukamurella spumae.
